Methionine and cysteine metabolism in Bacteroides massiliensis B84634
Subsystem of AGORA2 Bacteroides massiliensis B84634, a genome-scale metabolic model of Bacteroides massiliensis B84634, version 2.01. It holds 15 reactions and 19 genes.

1. S-adenosylhomocysteine nucleosidase reversible, EC 3.2.2.9
   S-Adenosyl-L-homocysteine + Water <-> Adenine + S-Ribosyl-L-homocysteine  (cytosol)
   Genes: g.29559.CDS.3968 and g.29559.CDS.3968

2. S-ribosylhomocysteine cleavage enzyme, EC 4.4.1.21
   S-Ribosyl-L-homocysteine -> 4,5-dihydroxy-2,3-pentanedione + L-homocysteine  (cytosol)
   Genes: g.29559.CDS.3464

3. O-Acetyl-L-homoserine acetate-lyase, EC 2.5.1.49
   O-Acetyl-L-homoserine + Reduced thioredoxin + thiosulfate(2-) <-> Acetate + proton + L-homocysteine + Sulfite + Oxidized thioredoxin  (cytosol)
   Genes: 1121098.3.peg.2616 or 1121098.3.peg.677

4. cysteine synthase (Thiosulfate), EC 2.5.1.47
   O-Acetyl-L-serine + Reduced thioredoxin + thiosulfate(2-) <-> Acetate + L-cysteine + proton + Sulfite + Oxidized thioredoxin  (cytosol)
   Genes: 1121098.3.peg.2409

5. L-methionine-S-oxide reductase, reversible, EC 1.8.4.13, 1.8.4.14
   L-Methionine Sulfoxide + Reduced thioredoxin <-> Water + L-methionine + Oxidized thioredoxin  (cytosol)
   Genes: g.29559.CDS.1676

6. Methionine Adenosyltransferase, EC 2.5.1.6
   ATP + Water + L-methionine -> S-Adenosyl-L-methionine + hydrogenphosphate + Diphosphate  (cytosol)
   Genes: g.29559.CDS.3255

7. Cystathionine Beta-Synthase, EC 4.2.1.22
   L-homocysteine + L-serine -> L-cystathionine + Water  (cytosol)
   Genes: 1121098.4.3694_5.peg

8. cystathionine b-lyase, EC 4.4.1.8
   L-cystathionine + Water -> L-homocysteine + Ammonium + Pyruvate  (cytosol)
   Genes: 1121098.4.2031_12.peg

9. Methionine Synthase, EC 2.1.1.13
   5-Methyltetrahydrofolate + L-homocysteine -> proton + L-methionine + 5,6,7,8-Tetrahydrofolate  (cytosol)
   Genes: 1121098.4.2744.peg or 1121098.4.454.peg

10. O-acetylhomoserine (thiol)-lyase, EC 2.5.1.49
   O-Acetyl-L-homoserine + Hydrogen sulfide -> Acetate + proton + L-homocysteine  (cytosol)
   Genes: 1121098.4.1795.peg or 1121098.4.2712.peg

11. homoserine O-succinyltransferase, EC 2.3.1.46
   L-homoserine + Succinyl-CoA -> Coenzyme A + O-Succinyl-L-homoserine  (cytosol)
   Genes: 1121098.4.2065.peg

12. 3-Mercaptopyruvate Sulfurtransferase, EC 2.8.1.2
   hydrogen cyanide + 3-mercaptopyruvate -> proton + Pyruvate + thiocyanate  (cytosol)
   Genes: g.29559.CDS.1239

13. Serine acetyltransferase (EC 2.3.1.30)
   Acetyl-CoA + L-serine -> O-Acetyl-L-serine + Coenzyme A  (cytosol)
   Genes: 1121098.4.1572_4.peg or 1121098.4.425_4.peg or 1121098.4.65_1.peg

14. cysteine synthase, EC 2.5.1.47
   O-Acetyl-L-serine + Hydrogen sulfide -> Acetate + L-cysteine + proton  (cytosol)
   Genes: 1121098.4.3694_5.peg

15. L-Serine Ammonia-Lyase Ec:4.3.1.17
   L-serine -> Ammonium + Pyruvate  (cytosol)
   Genes: g.29559.CDS.1987